Pathway: Other glycan degradation - Epilithonimonas zeae
KEGG pathway eze00511
Organism: Epilithonimonas zeae (Prokaryotes > Bacteria > Bacteroidota > Epilithonimonas)
Genes are placed on KEGG's reference pathway by orthology. The organism may not use every step.
Class: Metabolism > Glycan biosynthesis and metabolism

[Genes]
* KI430_00170: glycoside hydrolase family 95 protein [K15923; EC 3.2.1.51]
* KI430_03160: glucosylceramidase [K01201; EC 3.2.1.45]
* KI430_03170: glycoside hydrolase family 30 protein [K01201; EC 3.2.1.45]
